Biotin metabolism in Desulfotomaculum kuznetsovii (strain DSM 6115 / VKM B-1805 / 17)
Subsystem of Path2Models BMID000000140952, a genome-scale metabolic model of Desulfotomaculum kuznetsovii (strain DSM 6115 / VKM B-1805 / 17). It holds 14 reactions and 14 genes.
The model assigns no subsystems; reactions are grouped by the KEGG pathway of their KEGG reaction, so a group may be only a fragment of its pathway. Arrows are two-way because the pipeline did not curate directions.

- H(+) + AMP + Holo-[carboxylase] <-> biotinyl-5'-AMP + Apo-[carboxylase] in the intracellular. Biotinyl-5'-AMP:apo-[carboxylase] ligase (AMP-forming) (EC 6.3.4.10, 6.3.4.11, 6.3.4.15, 6.3.4.9), encoded by Desku_3202. KEGG R05145.
- H(+) + ATP + biotin <-> diphosphate(3-) + biotinyl-5'-AMP in the intracellular. biotin:CoA ligase (AMP-forming) (EC 6.2.1.11, 6.3.4.10, 6.3.4.11, 6.3.4.15, 6.3.4.9), encoded by Desku_3202. KEGG R01074.
- diphosphate(3-) + AMP + pimeloyl-CoA(5-) <-> CoA + pimelate(2-) + ATP in the intracellular. 6-Carboxyhyxanoate:CoA ligase (AMP-forming) (EC 6.2.1.14), encoded by Desku_2247 or MetaCyc_GHV4_2288_MONOMER. KEGG R03209.
- 2 H(+) + dethiobiotin(1-) + 2 S-adenosyl-L-methionine + 2 e(-) + a sulfur acceptor <-> biotin + 2 5'-deoxyadenosine + 2 L-methionine zwitterion in the intracellular. dethiobiotin:sulfur sulfurtransferase (EC 2.8.1.6), encoded by Desku_1297 or Desku_2317. KEGG R01078.
- 3 H(+) + dethiobiotin(1-) + ADP + phosphate <-> 7,8-diaminononanoate cation + CO(2) + ATP in the intracellular. 7,8-Diaminononanoate:carbon-dioxide cyclo-ligase (EC 6.3.3.3), encoded by Desku_1295 or MetaCyc_GHV4_1325_MONOMER. KEGG R03182.
- H(+) + L-alanine zwitterion + pimeloyl-CoA(5-) <-> 8-amino-7-oxononanoic acid zwitterion + CoA + CO(2) in the intracellular. 6-Carboxyhexanoyl-CoA:L-alanine C-carboxyhexanoyltransferase (decarboxylating) (EC 2.3.1.47), encoded by Desku_2246 or MetaCyc_GHV4_2287_MONOMER. KEGG R03210.
- 8-amino-7-oxononanoic acid zwitterion + S-adenosyl-L-methionine <-> 7,8-diaminononanoate cation + S-adenosyl-4-methylthio-2-oxobutanoate in the intracellular. S-Adenosyl-L-methionine:8-amino-7-oxononanoate aminotransferase (EC 2.6.1.62), encoded by Desku_1296 or MetaCyc_GHV4_1326_MONOMER. KEGG R03231.
- 8-amino-7-oxononanoic acid zwitterion + CO(2) + holo-[acyl-carrier protein] <-> Pimelyl-[acyl-carrier protein] + L-alanine zwitterion in the intracellular. RXN-11484.c (EC 2.3.1.47), encoded by Desku_2246. KEGG R10124.
- CO(2) + holo-[acyl-carrier protein] + 3-Ketopimeloyl-[acp] methyl ester <-> carboxyacetyl-[acyl-carrier protein] + Glutaryl-[acp] methyl ester in the intracellular. glutaryl-[acp]-methyl-ester:malonyl-[acyl-carrier protein] C-acyltransferase (decarboxylating) (EC 2.3.1.179, 2.3.1.41), encoded by Desku_2292. KEGG R10119.
- CO(2) + holo-[acyl-carrier protein] + 3-Ketoglutaryl-[acp] methyl ester <-> carboxyacetyl-[acyl-carrier protein] + Malonyl-[acp] methyl ester in the intracellular. malonyl-[acyl-carrier protein]-methyl-ester:malonyl-[acyl-carrier protein] C-acyltransferase (EC 2.3.1.179, 2.3.1.41), encoded by Desku_2292. KEGG R10115.
- H(+) + NADPH + 3-Ketoglutaryl-[acp] methyl ester <-> NADP(+) + 3-Hydroxyglutaryl-[acp] methyl ester in the intracellular. 3-hydroxyglutaryl-[acp]-methyl-ester:NADP+ oxidoreductase (EC 1.1.1.100), encoded by Desku_2294. KEGG R10116.
- H2O + Enoylglutaryl-[acp] methyl ester <-> 3-Hydroxyglutaryl-[acp] methyl ester in the intracellular. 3-hydroxyglutaryl-[acp]-methyl-ester hydro-lyase (EC 4.2.1.59), encoded by Desku_3370. KEGG R10117.
- H(+) + NADPH + 3-Ketopimeloyl-[acp] methyl ester <-> NADP(+) + 3-Hydroxypimeloyl-[acp] methyl ester in the intracellular. 3-hydroxypimeloyl-[acp]-methyl-ester:NADP+ oxidoreductase (EC 1.1.1.100), encoded by Desku_2294. KEGG R10120.
- H2O + Enoylpimeloyl-[acp] methyl ester <-> 3-Hydroxypimeloyl-[acp] methyl ester in the intracellular. 3-hydroxypimeloyl-[acp]-methyl-ester hydro-lyase (EC 4.2.1.59), encoded by Desku_3370. KEGG R10121.